A KEGG organism pathway
Organism: Micromonospora endophytica (Prokaryotes > Bacteria > Actinomycetota > Micromonospora)
Projected from a reference pathway through KEGG orthologs, so not all of it need apply to this organism.
Only part of this genome's gene assignments is listed here.

Reaction sequence 1:
(1) L-Methionine => S-Adenosyl-L-methionine. Orthophosphate + Diphosphate + S-Adenosyl-L-methionine <=> ATP + L-Methionine + H2O (R00177, EC 2.5.1.6). Catalysed by S-adenosylmethionine synthetase: metK (Jiend_06040).
(2) S-Adenosyl-L-methionine => S-Adenosyl-L-homocysteine. S-Adenosyl-L-methionine + DNA cytosine <=> S-Adenosyl-L-homocysteine + 5-Methylcytosine in DNA (R04858, EC 2.1.1.37). Catalysed by DNA (cytosine-5)-methyltransferase 1: Jiend_17590.
(3) S-Adenosyl-L-homocysteine => L-Homocysteine. S-Adenosyl-L-homocysteine + H2O <=> Adenosine + L-Homocysteine (R00192, EC 3.13.2.1). Catalysed by adenosylhomocysteinase: ahcY (Jiend_18630).
(4) L-Serine + L-Homocysteine => L-Cystathionine. L-Serine + L-Homocysteine <=> L-Cystathionine + H2O (R01290, EC 4.2.1.22). Catalysed by cystathionine beta-synthase: Jiend_19410.

Reaction sequence 2 (genes listed for only part of it):
(1) Tetrahydrofolate <=> 5,10-Methylenetetrahydrofolate. 5,10-Methylenetetrahydrofolate + Glycine + H2O <=> Tetrahydrofolate + L-Serine (R00945, EC 2.1.2.1). Catalysed by glycine hydroxymethyltransferase: glyA (Jiend_01320).
(2) 5,10-Methylenetetrahydrofolate <=> 5,10-Methenyltetrahydrofolate. 5,10-Methylenetetrahydrofolate + NADP+ <=> 5,10-Methenyltetrahydrofolate + NADPH (R01220, EC 1.5.1.5). Catalysed by methylenetetrahydrofolate dehydrogenase (NADP+) / methenyltetrahydrofolate cyclohydrolase: folD (Jiend_37170).
(3) 5,10-Methenyltetrahydrofolate <=> 10-Formyltetrahydrofolate. 5,10-Methenyltetrahydrofolate + H2O <=> 10-Formyltetrahydrofolate + H+ (R01655, EC 3.5.4.9). Catalysed by methylenetetrahydrofolate dehydrogenase (NADP+) / methenyltetrahydrofolate cyclohydrolase: folD.
(4) 10-Formyltetrahydrofolate <=> Tetrahydrofolate. Reaction R00943.

Further reactions:
L-Cystathionine => L-Cysteine. L-Cystathionine + H2O <=> L-Cysteine + Ammonia + 2-Oxobutanoate (R01001, EC 4.4.1.1). Catalysed by cystathionine gamma-lyase: cysA_1 (Jiend_14170).
Betaine aldehyde => Betaine. Betaine aldehyde + NAD+ + H2O <=> Betaine + NADH + 2 H+ (R02565, EC 1.2.1.8). Catalysed by betaine-aldehyde dehydrogenase: betB (Jiend_18760).
Betaine aldehyde => Betaine. Betaine aldehyde + NADP+ + H2O <=> Betaine + NADPH + 2 H+ (R02566, EC 1.2.1.8). Catalysed by betaine-aldehyde dehydrogenase: betB.
5-Methyltetrahydrofolate <=> Tetrahydrofolate. 5-Methyltetrahydrofolate + L-Homocysteine <=> Tetrahydrofolate + L-Methionine (R00946, EC 2.1.1.13). Catalysed by 5-methyltetrahydrofolate--homocysteine methyltransferase: metH (Jiend_63330).
Tetrahydrofolate <=> 5,10-Methylenetetrahydrofolate. [Protein]-S8-aminomethyldihydrolipoyllysine + Tetrahydrofolate <=> Dihydrolipoylprotein + 5,10-Methylenetetrahydrofolate + Ammonia (R04125, EC 2.1.2.10). Catalysed by glycine cleavage system T protein (aminomethyltransferase): gcvT (Jiend_44740).
5,10-Methylenetetrahydrofolate <=> Tetrahydrofolate. 5,10-Methylenetetrahydrofolate + dUMP + NADPH + H+ <=> Tetrahydrofolate + dTMP + NADP+ (R06613, EC 2.1.1.148). Catalysed by thymidylate synthase (FAD): thyX (Jiend_12700).
5,10-Methylenetetrahydrofolate => 5-Methyltetrahydrofolate. 5-Methyltetrahydrofolate + NAD+ <=> 5,10-Methylenetetrahydrofolate + NADH + H+ (R07168, EC 1.5.1.54). Catalysed by methylenetetrahydrofolate reductase (NADH): Jiend_45530.
5,10-Methenyltetrahydrofolate => Folinic acid. Folinic acid <=> 5,10-Methenyltetrahydrofolate + H2O (R02300, EC 2.1.2.10). Catalysed by glycine cleavage system T protein (aminomethyltransferase): gcvT.
Folinic acid => 5,10-Methenyltetrahydrofolate. ATP + Folinic acid + H+ <=> ADP + Orthophosphate + 5,10-Methenyltetrahydrofolate (R02301, EC 6.3.3.2). Catalysed by 5-formyltetrahydrofolate cyclo-ligase: Jiend_21370.
5,10-Methenyltetrahydrofolate => Tetrahydrofolate. 5'-Phosphoribosylglycinamide + 5,10-Methenyltetrahydrofolate + H2O <=> 5'-Phosphoribosyl-N-formylglycinamide + Tetrahydrofolate (R04326, EC 2.1.2.2). Catalysed by phosphoribosylglycinamide formyltransferase 1: purN (Jiend_37150).
10-Formyltetrahydrofolate <=> Tetrahydrofolate. 10-Formyltetrahydrofolate + 5'-Phosphoribosylglycinamide <=> Tetrahydrofolate + 5'-Phosphoribosyl-N-formylglycinamide (R04325, EC 2.1.2.2). Catalysed by phosphoribosylglycinamide formyltransferase 1: purN.
10-Formyltetrahydrofolate <=> Tetrahydrofolate. 10-Formyltetrahydrofolate + 1-(5'-Phosphoribosyl)-5-amino-4-imidazolecarboxamide <=> Tetrahydrofolate + 1-(5'-Phosphoribosyl)-5-formamido-4-imidazolecarboxamide (R04560, EC 2.1.2.3). Catalysed by phosphoribosylaminoimidazolecarboxamide formyltransferase / IMP cyclohydrolase: purH (Jiend_37160).

Other genes on the map:
gcvP (Jiend_60630): glycine dehydrogenase (decarboxylating) [K00281; EC 1.4.4.2]
pdhD_2 (Jiend_44710): dihydrolipoyl dehydrogenase [K00382; EC 1.8.1.4]
gcvH (Jiend_60720): glycine cleavage system H protein [K02437]

Name of this pathway: One carbon pool by folate - Micromonospora endophytica
KEGG pathway meno00670
Class: Metabolism > Metabolism of cofactors and vitamins

Modules complete in this genome:
Methionine degradation (M00035)
Cysteine biosynthesis, homocysteine + serine => cysteine (M00338)
Glycine cleavage system (M00621)
